Malonyl-CoA biosynthesis in Trichlorobacter lovleyi SZ

Class: Lipid metabolism. Proteins placed by automatic annotation (unreviewed entries).

Sub-pathway: malonyl-CoA from acetyl-CoA
Step 1 of 1: biotin carboxylase (EC 6.3.4.14). Genes: Glov_1598 (B3E9N8)
  N(6)-biotinyl-L-lysyl-[protein] + hydrogencarbonate + ATP = N(6)-carboxybiotinyl-L-lysyl-[protein] + ADP + phosphate + H(+) [RHEA:13501]
Step 1 of 1: acetyl-CoA carboxytransferase (EC 2.1.3.15). Genes: accD (Glov_1237, B3E779), accA (Glov_2724, B3E7C0)
  N(6)-carboxybiotinyl-L-lysyl-[protein] + acetyl-CoA = N(6)-biotinyl-L-lysyl-[protein] + malonyl-CoA [RHEA:54728]
